EMBL GEMs Pseudacidovorax intermedius NS331: Putative Transporters
Organism: Pseudacidovorax intermedius NS331
5 reactions.
The model file names no subsystems; reactions are grouped by the subsystem or pathway that their identifiers have in BiGG, VMH, KEGG or MetaCyc, so a group may be only a fragment of its pathway.

1. Cyanate transport via proton symport (CYNTt2)
   Cyanate [extracellular space] + H+ [extracellular space] → Cyanate [cytosol] + H+ [cytosol]

2. D-galactarte transport via proton symport, reversible (GALCTt2r)
   D-Galactarate [extracellular space] + H+ [extracellular space] ⇌ D-Galactarate [cytosol] + H+ [cytosol]

3. D-glucarate transport via proton symport, reversible (GLCRt2r)
   D-Glucarate [extracellular space] + H+ [extracellular space] ⇌ D-Glucarate [cytosol] + H+ [cytosol]

4. 3-hydroxycinnamic acid transport via proton symport, reversible (HCINNMt2r)
   3-hydroxycinnamic acid [extracellular space] + H+ [extracellular space] ⇌ 3-hydroxycinnamic acid [cytosol] + H+ [cytosol]

5. 3-(3-hydroxyphenyl)propionate transport via proton symport, reversible (HPPPNt2r)
   3-(3-hydroxy-phenyl)propionate [extracellular space] + H+ [extracellular space] ⇌ 3-(3-hydroxy-phenyl)propionate [cytosol] + H+ [cytosol]